# O-Antigen nucleotide sugar biosynthesis - Mycoplasma anserisalpingitidis
KEGG pathway mans00541
Organism: Mycoplasma anserisalpingitidis (Prokaryotes > Bacteria > Mycoplasmatota > Mycoplasma)
Derived from the reference map by orthology, which does not show that the pathway is active here.
Only part of this genome's gene assignments is listed here.
Class: Metabolism > Glycan biosynthesis and metabolism

Reactions:
D-Glucose 1-phosphate <=> UDP-glucose. UTP + D-Glucose 1-phosphate <=> Diphosphate + UDP-glucose (R00289, EC 2.7.7.9). Catalysed by UTP--glucose-1-phosphate uridylyltransferase: FRW55_03445.
